Pathway: Non-homologous end-joining - Agrobacterium leguminum
KEGG pathway aleg03450
Organism: Agrobacterium leguminum (Prokaryotes > Bacteria > Alphaproteobacteria > Agrobacterium)
Derived from the reference map by orthology, which does not show that the pathway is active here.
Class: Genetic Information Processing > Replication and repair

Nonhomologous end joining (NHEJ) eliminates DNA double-strand breaks (DSBs) by direct ligation. NHEJ involves binding of the KU heterodimer to double-stranded DNA ends, recruitment of DNA-PKcs (MRX complex in yeast), processing of ends, and recruitment of the DNA ligase IV (LIG4)-XRCC4 complex, which brings about ligation. A recent study shows that bacteria accomplish NHEJ using just two proteins (Ku and DNA ligase), whereas eukaryotes require many factors. NHEJ repairs DSBs at all stages of the cell cycle, bringing about the ligation of two DNA DSBs without the need for sequence homology, and so is error-prone.

Genes:
* CFBP4996_24400: Ku protein [K10979]
* ligD (CFBP4996_24405): DNA ligase D [K01971; EC 6.5.1.1]
* CFBP4996_24410: Ku protein [K10979]
* ligD (CFBP4996_26190): non-homologous end-joining DNA ligase [K01971; EC 6.5.1.1]
